Adenosylcobalamin biosynthesis in Weizmannia acidilactici

Class: Cofactor biosynthesis. Proteins placed by automatic annotation (unreviewed entries).

Sub-pathway: adenosylcobalamin from cob(II)yrinate a,c-diamide
Step 2 of 7: corrinoid adenosyltransferase (EC 2.5.1.17). Genes: BpJC7_10070 (A0A5J4JL36)
  2 cob(II)alamin + reduced [electron-transfer flavoprotein] + 2 ATP = 2 adenosylcob(III)alamin + 2 triphosphate + oxidized [electron-transfer flavoprotein] + 3 H(+) [RHEA:28671]
  2 cob(II)yrinate a,c diamide + reduced [electron-transfer flavoprotein] + 2 ATP = 2 adenosylcob(III)yrinate a,c-diamide + 2 triphosphate + oxidized [electron-transfer flavoprotein] + 3 H(+) [RHEA:11528]
